Pyridoxal 5'-phosphate salvage in Croceibacterium atlanticum

Class: Cofactor metabolism. Proteins placed by automatic annotation (unreviewed entries).

Sub-pathway: pyridoxal 5'-phosphate from pyridoxine 5'-phosphate
Step 1 of 1: pyridoxal 5'-phosphate synthase (EC 1.4.3.5). Genes: pdxH (WYH_02353, A0A0F7KX81)
  pyridoxine 5'-phosphate + O2 = pyridoxal 5'-phosphate + H2O2 [RHEA:15149]
  pyridoxamine 5'-phosphate + O2 + H2O = pyridoxal 5'-phosphate + H2O2 + NH4(+) [RHEA:15817]
